A KEGG organism pathway
Organism: Deinococcus actinosclerus (Prokaryotes > Bacteria > Deinococcota > Deinococcus)
Projected from a reference pathway through KEGG orthologs, so not all of it need apply to this organism.

Reactions:
- Benzoyl phosphate => Benzoate. Benzoyl phosphate + H2O <=> Benzoate + Orthophosphate (R01421, EC 3.6.1.7). Catalysed by acylphosphatase: AUC44_09245.
- Phenol => 4-Hydroxybenzoate. 4-Hydroxybenzoate <=> Phenol + CO2 (R01238, EC 4.1.1.61). Catalysed by flavin prenyltransferase: AUC44_15560.
- Benzamide => Benzoate. Benzamide + H2O <=> Benzoate + Ammonia (R05590, EC 3.5.1.4). Catalysed by amidase: AUC44_08025.

Name of this pathway: Aminobenzoate degradation - Deinococcus actinosclerus
KEGG pathway dab00627
Class: Metabolism > Xenobiotics biodegradation and metabolism
